Acr
Organism: Rattus norvegicus (translated from human by orthology)
Modification: phosphorylation
Evidence: text mining, prediction, high-throughput screens or automatic expansion of pathway diagrams; not curated as such by hand; the effect may be indirect
Protein name: Acrosin

Proteins and sites reported downstream:
1. Mapt: Ser573 [REACH; PMID 33421551]; Ser707 [REACH; PMID 33421551]; Ser715 [REACH; PMID 33421551]
2. Syn1: Ser9 [REACH, Sparser; PMID 30028969]; Ser603 [REACH, Sparser; PMID 30028969]